D-alanine biosynthesis in Prevotella koreensis

Class: Amino-acid biosynthesis. Proteins placed by automatic annotation (unreviewed entries).

Sub-pathway: D-alanine from L-alanine
Step 1 of 1: alanine racemase (EC 5.1.1.1). Genes: EHV08_09760 (A0A432LMP3)
  L-alanine = D-alanine [RHEA:20249]
